A KEGG organism pathway
Organism: Streptomyces rubrolavendulae (Prokaryotes > Bacteria > Actinomycetota > Streptomyces)
Derived from the reference map by orthology, which does not show that the pathway is active here.

[Reaction sequence 1 (genes listed for only part of it)]
Step 1: L-Glutamate => 4-Aminobutanoate. Reaction R00261. No gene is listed for this step.
Step 2: 4-Aminobutanoate <=> Succinate semialdehyde. 4-Aminobutanoate + 2-Oxoglutarate <=> Succinate semialdehyde + L-Glutamate (R01648, EC 2.6.1.19). Catalysed by 4-aminobutyrate aminotransferase: argD_2 (A4G23_04881); 4-aminobutyrate aminotransferase / (S)-3-amino-2-methylpropionate transaminase / 5-aminovalerate transaminase: gabT (A4G23_04212). Alternatively: 4-Aminobutanoate + Pyruvate <=> Succinate semialdehyde + L-Alanine (R10178, EC 2.6.1.96). Catalysed by 4-aminobutyrate---pyruvate transaminase: bioK_3 (A4G23_04201).
Step 3: Succinate semialdehyde => Succinate. Succinate semialdehyde + NAD+ + H2O <=> Succinate + NADH + H+ (R00713, EC 1.2.1.16). Catalysed by succinate-semialdehyde dehydrogenase / glutarate-semialdehyde dehydrogenase: gabD1 (A4G23_00148), gabD2 (A4G23_03452). Alternatively: Succinate semialdehyde + NADP+ + H2O <=> Succinate + NADPH + H+ (R00714, EC 1.2.1.16, 1.2.1.79). Catalysed by succinate-semialdehyde dehydrogenase / glutarate-semialdehyde dehydrogenase: gabD1, gabD2.

[Further reactions]
  L-Glutamate <=> Ammonia + 2-Oxoglutarate. L-Glutamate + NAD+ + H2O <=> 2-Oxoglutarate + Ammonia + NADH + H+ (R00243, EC 1.4.1.2). Catalysed by glutamate dehydrogenase: gdhB_1 (A4G23_02000).
  L-Glutamate <=> Ammonia + 2-Oxoglutarate. L-Glutamate + NADP+ + H2O <=> 2-Oxoglutarate + Ammonia + NADPH + H+ (R00248, EC 1.4.1.13, 1.4.1.4). Catalysed by glutamate dehydrogenase (NADP+): gdhA (A4G23_05429); glutamate synthase (NADPH) large chain: gltB_2 (A4G23_01215); glutamate synthase (NADPH) small chain: gltB_1 (A4G23_01214).
  L-Glutamine + 2-Oxoglutarate => L-Glutamate. 2 L-Glutamate + NADP+ <=> L-Glutamine + 2-Oxoglutarate + NADPH + H+ (R00114, EC 1.4.1.13). Catalysed by glutamate synthase (NADPH) large chain: gltB_2; glutamate synthase (NADPH) small chain: gltB_1.
  L-Glutamate => L-Glutamine. ATP + L-Glutamate + Ammonia <=> ADP + Orthophosphate + L-Glutamine (R00253, EC 6.3.1.2). Catalysed by glutamine synthetase: glnA2_1 (A4G23_00852), glnA (A4G23_01379), glnII (A4G23_01384), glnA2_2 (A4G23_01404).
  L-Glutamine => Ammonia + L-Glutamate. L-Glutamine + H2O <=> L-Glutamate + Ammonia (R00256, EC 3.5.1.2, 6.3.5.5). Catalysed by glutaminase: glsA (A4G23_04760); carbamoyl-phosphate synthase large subunit: carB (A4G23_00727); carbamoyl-phosphate synthase small subunit: carA (A4G23_00728); phosphoribosylformylglycinamidine synthase subunit PurQ / glutaminase: purQ (A4G23_02624).
  L-Glutamine => Carbamoyl phosphate. 2 ATP + L-Glutamine + HCO3- + H2O <=> 2 ADP + Orthophosphate + L-Glutamate + Carbamoyl phosphate (R00575, EC 6.3.5.5). Catalysed by carbamoyl-phosphate synthase large subunit: carB; carbamoyl-phosphate synthase small subunit: carA.
  L-Glutamine => D-Glucosamine 6-phosphate. L-Glutamine + D-Fructose 6-phosphate <=> L-Glutamate + D-Glucosamine 6-phosphate (R00768, EC 2.6.1.16). Catalysed by glutamine---fructose-6-phosphate transaminase (isomerizing): glmS_1 (A4G23_01839), glmS_3 (A4G23_03405).
  L-Glutamine => 5-Phosphoribosylamine. 5-Phosphoribosylamine + Diphosphate + L-Glutamate <=> L-Glutamine + 5-Phospho-alpha-D-ribose 1-diphosphate + H2O (R01072, EC 2.4.2.14). Catalysed by amidophosphoribosyltransferase: purF (A4G23_02620).
  (S)-1-Pyrroline-5-carboxylate <=> L-Glutamate. (S)-1-Pyrroline-5-carboxylate + NAD+ + 2 H2O <=> L-Glutamate + NADH + H+ (R00707, EC 1.2.1.88). Catalysed by 1-pyrroline-5-carboxylate dehydrogenase: rocA1_2 (A4G23_04079).
  (S)-1-Pyrroline-5-carboxylate <=> L-Glutamate. (S)-1-Pyrroline-5-carboxylate + NADP+ + 2 H2O <=> L-Glutamate + NADPH + H+ (R00708, EC 1.2.1.88). Catalysed by 1-pyrroline-5-carboxylate dehydrogenase: rocA1_2.
  L-Alanine <=> Pyruvate. L-Alanine + 2-Oxoglutarate <=> Pyruvate + L-Glutamate (R00258, EC 2.6.1.2). Catalysed by alanine-synthesizing transaminase: alaA_1 (A4G23_01179), alaA_2 (A4G23_03655).
  Pyruvate => L-Alanine. L-Alanine + NAD+ + H2O <=> Pyruvate + Ammonia + NADH + H+ (R00396, EC 1.4.1.1). Catalysed by alanine dehydrogenase: ald (A4G23_01000).
  L-Aspartate <=> Oxaloacetate. L-Aspartate + 2-Oxoglutarate <=> Oxaloacetate + L-Glutamate (R00355, EC 2.6.1.1). Catalysed by aspartate aminotransferase: A4G23_03312; aspartate aminotransferase: tyrB (A4G23_04927).
  L-Aspartate => Oxaloacetate. L-Aspartate + H2O + Oxygen <=> Oxaloacetate + Ammonia + Hydrogen peroxide (R00357, EC 1.4.3.16). Catalysed by L-aspartate oxidase: nadB (A4G23_03124).
  L-Asparagine => L-Aspartate. L-Asparagine + H2O <=> L-Aspartate + Ammonia (R00485, EC 3.5.1.1). Catalysed by L-asparaginase: ansA (A4G23_02205).
  L-Aspartate <=> L-Asparagine. ATP + L-Aspartate + L-Glutamine + H2O <=> AMP + Diphosphate + L-Asparagine + L-Glutamate (R00578, EC 6.3.5.4). Catalysed by asparagine synthase (glutamine-hydrolysing): asnB (A4G23_00087), A4G23_00940, A4G23_04975, asnO_2 (A4G23_05267).
  L-Aspartate => N6-(1,2-Dicarboxyethyl)-AMP. GTP + IMP + L-Aspartate <=> GDP + Orthophosphate + N6-(1,2-Dicarboxyethyl)-AMP (R01135, EC 6.3.4.4). Catalysed by adenylosuccinate synthase: purA (A4G23_02966).
  N6-(1,2-Dicarboxyethyl)-AMP => Fumarate. N6-(1,2-Dicarboxyethyl)-AMP <=> Fumarate + AMP (R01083, EC 4.3.2.2). Catalysed by adenylosuccinate lyase: purB (A4G23_00566).
  L-Aspartate => N-Carbamoyl-L-aspartate. Carbamoyl phosphate + L-Aspartate <=> Orthophosphate + N-Carbamoyl-L-aspartate (R01397, EC 2.1.3.2). Catalysed by aspartate carbamoyltransferase catalytic subunit: pyrB (A4G23_00731).
  L-Aspartate => N-(L-Arginino)succinate. ATP + L-Citrulline + L-Aspartate <=> AMP + Diphosphate + N-(L-Arginino)succinate (R01954, EC 6.3.4.5). Catalysed by argininosuccinate synthase: argG (A4G23_00814).
  N-(L-Arginino)succinate => Fumarate. N-(L-Arginino)succinate <=> Fumarate + L-Arginine (R01086, EC 4.3.2.1). Catalysed by argininosuccinate lyase: argH (A4G23_00813).

[Compounds on the reference map, across all species]
Ammonia; Pyruvate; L-Glutamate; 2-Oxoglutarate; Oxaloacetate; L-Alanine; Succinate; L-Aspartate; L-Glutamine; Fumarate; L-Asparagine; Citrate; Carbamoyl phosphate; Succinate semialdehyde; 4-Aminobutanoate; D-Glucosamine 6-phosphate; D-Aspartate; N-Carbamoyl-L-aspartate; 2-Oxoglutaramate; N-Acetyl-L-aspartate; 2-Oxosuccinamate; 5-Phosphoribosylamine; N-(L-Arginino)succinate; N6-(1,2-Dicarboxyethyl)-AMP; (S)-1-Pyrroline-5-carboxylate; N-Acetylaspartylglutamate; beta-Citryl-L-glutamate; N-Acetylaspartylglutamylglutamate

This pathway is Alanine, aspartate and glutamate metabolism - Streptomyces rubrolavendulae.
KEGG pathway srn00250
Class: Metabolism > Amino acid metabolism

[Related pathways]
  Glycolysis / Gluconeogenesis; Citrate cycle (TCA cycle); Arginine biosynthesis; Purine metabolism; Pyrimidine metabolism; Glycine, serine and threonine metabolism; Monobactam biosynthesis; Lysine biosynthesis; Arginine and proline metabolism; Histidine metabolism; beta-Alanine metabolism; Cyanoamino acid metabolism; D-Amino acid metabolism; Glutathione metabolism; Amino sugar and nucleotide sugar metabolism; Pyruvate metabolism; Glyoxylate and dicarboxylate metabolism; Butanoate metabolism; C5-Branched dibasic acid metabolism; Nicotinate and nicotinamide metabolism; Pantothenate and CoA biosynthesis; Porphyrin metabolism; Nitrogen metabolism
